Organism: Usitatibacter palustris. Proteins placed by automatic annotation (unreviewed entries).

Sub-pathway: D-alanine from L-alanine
Step 1 of 1: alanine racemase (EC 5.1.1.1). Genes: dadX (DSM104440_02486, A0A6M4H7R5)
  L-alanine = D-alanine [RHEA:20249]

Pathway: D-alanine biosynthesis (amino-acid biosynthesis) in Usitatibacter palustris.
